L-proline degradation into L-glutamate in Amycolatopsis keratiniphila

Class: Amino-acid degradation. Proteins placed by automatic annotation (unreviewed entries).

Sub-pathway: L-glutamate from L-proline
Step 1 of 2: proline dehydrogenase (EC 1.5.5.2). Genes: AORI_2648 (R4SRJ9)
  L-proline + a quinone = (S)-1-pyrroline-5-carboxylate + a quinol + H(+) [RHEA:23784]
Step 2 of 2: L-glutamate gamma-semialdehyde dehydrogenase (EC 1.2.1.88). Genes: AORI_2647 (R4SNW2)
  L-glutamate 5-semialdehyde + NAD(+) + H2O = L-glutamate + NADH + 2 H(+) [RHEA:30235]
